RNA processing > RNA modification > tRNA methylation > tRNA guanosine-methyltransferase (TRM3)
Prasinoderma coloniale, MapMan bin assignment (PLAZA 5.0)

Identifier: 16.5.7.8
Parent bin: RNA processing > RNA modification > tRNA methylation

Genes assigned to this bin (1):
- PRCOL_00006953
